EMBL GEMs Granulicella rosea DSM 18704: Polyprenyl Metabolism
Organism: Granulicella rosea DSM 18704
3 reactions and 2 genes.
The model file names no subsystems; reactions are grouped by the subsystem or pathway that their identifiers have in BiGG, VMH, KEGG or MetaCyc, so a group may be only a fragment of its pathway.

1. Decaprenyl synthase (DPPS), EC 2.5.1.91
   Farnesyl diphosphate + 7 Isopentenyl diphosphate → 7 Diphosphate + All trans Decaprenyl diphosphate  (cytosol)
   Genes: WP_089407011.1

2. Undecaprenyl-diphosphate synthase (UDPDPS)
   Isopentenyl diphosphate + All trans Decaprenyl diphosphate → Diphosphate + Undecaprenyl diphosphate  (cytosol)
   Genes: WP_089407011.1

3. 2C-methyl-D-erythritol 2,4 cyclodiphosphate dehydratase (MECDPDH)
   2-C-methyl-D-erythritol 2,4-cyclodiphosphate + H+ → 1-hydroxy-2-methyl-2-(E)-butenyl 4-diphosphate + H2O  (cytosol)
   Genes: WP_089408086.1